Organism: Metabacillus indicus. Proteins placed by automatic annotation (unreviewed entries).

Sub-pathway: CMP-3-deoxy-D-manno-octulosonate from 3-deoxy-D-manno-octulosonate and CTP
Step 1 of 1: 3-deoxy-manno-octulosonate cytidylyltransferase (EC 2.7.7.38). Genes: kdsB (GS18_0213885, A0A084GXV2)
  3-deoxy-alpha-D-manno-oct-2-ulosonate + CTP = CMP-3-deoxy-beta-D-manno-octulosonate + diphosphate [RHEA:23448]

Pathway: CMP-3-deoxy-D-manno-octulosonate biosynthesis (nucleotide-sugar biosynthesis) in Metabacillus indicus.
